MapMan bin: Protein homeostasis > ubiquitin-proteasome system > 26S proteasome > regulation
Species: Chenopodium quinoa
Database: MapMan bin assignment (MapMan store resource 546)
Identifier: 19.2.5.3
Parent bin: Protein homeostasis > ubiquitin-proteasome system > 26S proteasome
Child terms with annotated genes: Protein homeostasis > ubiquitin-proteasome system > 26S proteasome > regulation > regulatory protein (PTRE1) (2); Protein homeostasis > ubiquitin-proteasome system > 26S proteasome > regulation > assembly quality control factor (ECM29) (2)

Protein homeostasis > ubiquitin-proteasome system > 26S proteasome > regulation > regulatory protein (PTRE1) (2):
aur62021188-ra aur62015980-ra

Protein homeostasis > ubiquitin-proteasome system > 26S proteasome > regulation > assembly quality control factor (ECM29) (2):
- aur62000221-ra
- aur62006566-ra
